L-proline degradation into L-glutamate in Saccharicrinis fermentans DSM 9555 = JCM 21142

Class: Amino-acid degradation. Proteins placed by automatic annotation (unreviewed entries).

Sub-pathway: L-glutamate from L-proline
Step 1 of 2: proline dehydrogenase (EC 1.5.5.2). Genes: JCM21142_104287 (W7YAX4)
  L-proline + a quinone = (S)-1-pyrroline-5-carboxylate + a quinol + H(+) [RHEA:23784]
Step 2 of 2: L-glutamate gamma-semialdehyde dehydrogenase (EC 1.2.1.88). Genes: JCM21142_52255 (W7Y616)
  L-glutamate 5-semialdehyde + NAD(+) + H2O = L-glutamate + NADH + 2 H(+) [RHEA:30235]
